Organism: Lotus japonicus
Source: MapMan bin assignment (MapMan store resource 543)

Genes assigned to this bin (2):
- lotjagi3g1v0178700
- lotjagi1g1v0788500

MapMan bin: Protein biosynthesis > ribosome biogenesis > rRNA biosynthesis > RNA endonuclease (FCF1)
Identifier: 17.1.1.7
Parent bin: Protein biosynthesis > ribosome biogenesis > rRNA biosynthesis
